Organism: Mus musculus (translated from human by orthology)

Regulation collected from pathway and interaction resources:
Ar (Androgen receptor) regulates transcription of [this gene product] [HTRIdb; PMID 20610535]

Target: Sgms2
Identifier: Q9D4B1
Protein name: Phosphatidylcholine:ceramide cholinephosphotransferase 2